EMBL GEMs Oceanisphaera psychrotolerans LAM WHM ZC: Citric Acid Cycle
Organism: Oceanisphaera psychrotolerans LAM WHM ZC
10 reactions and 18 genes.
The model file names no subsystems; reactions are grouped by the subsystem or pathway that their identifiers have in BiGG, VMH, KEGG or MetaCyc, so a group may be only a fragment of its pathway.

1. Fumarase, EC 4.2.1.2
   Fumarate + H2O <=> L-Malate  (cytosol)
   Genes: WP_071471400.1 or WP_071473869.1

2. Malate dehydrogenase, EC 1.1.1.37
   L-Malate + NAD+ <=> H+ + NADH + Oxaloacetate  (cytosol)
   Genes: WP_071472141.1 or WP_071473655.1

3. Citrate synthase, EC 2.3.3.3
   Acetyl-CoA + H2O + Oxaloacetate => Citrate + CoA + H+  (cytosol)
   Genes: WP_071472921.1

4. Aconitase, EC 4.2.1.3
   Citrate <=> Isocitrate  (cytosol)
   Genes: WP_071471873.1 or WP_071472214.1

5. Aconitase (half-reaction B, Isocitrate hydro-lyase), EC 4.2.1.3
   Cis-Aconitate + H2O <=> Isocitrate  (cytosol)
   Genes: WP_071471873.1 or WP_071472214.1

6. Isocitrate dehydrogenase (NADP), EC 1.1.1.42
   Isocitrate + NADP+ <=> 2-Oxoglutarate + CO2 + NADPH  (cytosol)
   Genes: WP_071472343.1 or WP_071473423.1

7. 2-Oxogluterate dehydrogenase, EC 2.3.1.61
   2-Oxoglutarate + CoA + NAD+ => CO2 + NADH + Succinyl-CoA  (cytosol)
   Genes: WP_071472169.1 and WP_071472924.1 and WP_071472925.1

8. Succinyl-CoA synthetase (ADP-forming), EC 6.2.1.5
   ATP + CoA + Succinate <=> ADP + Phosphate + Succinyl-CoA  (cytosol)
   Genes: WP_071472926.1 and WP_071472927.1

9. Aconitase (half-reaction A, Citrate hydro-lyase), EC 4.2.1.3
   Citrate <=> Cis-Aconitate + H2O  (cytosol)
   Genes: WP_071471873.1 or WP_071472214.1

10. Succinate dehydrogenase, EC 1.3.5.1
   FADH2 + Fumarate => FAD + Succinate  (cytosol)
   Genes: WP_071472922.1 and WP_071472923.1 and WP_071472935.1 and WP_071472936.1

Genes: WP_071471873.1, WP_071472214.1, WP_071472169.1, WP_071472924.1, WP_071472925.1, WP_071472921.1, WP_071471400.1, WP_071473869.1, WP_071472343.1, WP_071473423.1, WP_071472141.1, WP_071473655.1, WP_071472922.1, WP_071472923.1, WP_071472935.1, WP_071472936.1, WP_071472926.1, WP_071472927.1